Nutrient uptake > nitrogen assimilation > nitrate uptake system
Utricularia gibba, MapMan bin assignment (PLAZA 5.0)

Identifier: 25.1.2
Parent bin: Nutrient uptake > nitrogen assimilation
Child terms with annotated genes: Nutrient uptake > nitrogen assimilation > nitrate uptake system > signalling factor (NRG2) (2); Nutrient uptake > nitrogen assimilation > nitrate uptake system > transcriptional repressor (NIGT) (3); Nutrient uptake > nitrogen assimilation > nitrate uptake system > nitrate-CPK-NLP signalling network (2); Nutrient uptake > nitrogen assimilation > nitrate uptake system > nitrate transporter (NRT2) (2); Nutrient uptake > nitrogen assimilation > nitrate uptake system > regulatory factor (NRT3) (1)

Nutrient uptake > nitrogen assimilation > nitrate uptake system > signalling factor (NRG2) (2):
unitig_578.g16710, unitig_8.g3851

Nutrient uptake > nitrogen assimilation > nitrate uptake system > transcriptional repressor (NIGT) (3):
unitig_27.g25244, unitig_699.g19516, unitig_699.g19894

Nutrient uptake > nitrogen assimilation > nitrate uptake system > nitrate-CPK-NLP signalling network (2):
- unitig_46.g18471
- unitig_37.g12739

Nutrient uptake > nitrogen assimilation > nitrate uptake system > nitrate transporter (NRT2) (2):
- unitig_578.g15800
- unitig_8.g3937

Nutrient uptake > nitrogen assimilation > nitrate uptake system > regulatory factor (NRT3) (1):
unitig_0.g1416
